# Cdk14
Organism: Mus musculus (translated from human by orthology)
Identifier: O35495
Protein name: Cyclin-dependent kinase 14

Regulation collected from pathway and interaction resources:
- Ccny (Cyclin-Y) activates Cdk14 [HINT, HPRD, Lit-BM-17, SIGNOR, SPIKE; PMID 19524571, 24794231, 20059949]
- Myc (Myc proto-oncogene protein) inhibits Cdk14 [SPIKE; PMID 17093053]
- Binding partners, no direction known: Ccnd3 [HPRD, IntAct, Lit-BM-17; PMID 17517622]; Cdkn1a [HINT, HPRD, IntAct, Lit-BM-17, SPIKE; PMID 17517622, 33961781, 23602568, 26186194]; Rb1 [HINT, HPRD; PMID 17517622, 19524571]; Septin8 [HPRD, Lit-BM-17; PMID 12098780]; Ywhab [HINT, HPRD, IntAct, Lit-BM-17, SPIKE; PMID 16775625, 36931259, 17145710]; Ywhae [HINT, HPRD, IntAct, Lit-BM-17, SPIKE; PMID 16775625, 36931259, 17145710]; Ywhah [HINT, IntAct, Lit-BM-17, SPIKE; PMID 16775625, 33961781, 36931259, 17145710]; Ywhaq [HINT, HPRD, IntAct, Lit-BM-17, SPIKE; PMID 16775625, 36931259, 17145710]